Organism: Eucalyptus grandis
Source: MapMan bin assignment (PLAZA 5.0)

Genes assigned to this bin (1):
- LOC104454525 (DNA-directed RNA polymerase I subunit 2)

MapMan bin: RNA biosynthesis > DNA-dependent RNA polymerase (Pol) complexes > Pol I catalytic components > subunit 2
Identifier: 15.1.1.2
Parent bin: RNA biosynthesis > DNA-dependent RNA polymerase (Pol) complexes > Pol I catalytic components
